L-valine degradation in Rhynchosporium graminicola

Class: Amino-acid degradation. Proteins placed by automatic annotation (unreviewed entries).

Member: 3-hydroxyisobutyrate dehydrogenase (EC 1.1.1.31). Genes: RCO7_00436 (A0A1E1KQ91)
  3-hydroxy-2-methylpropanoate + NAD(+) = 2-methyl-3-oxopropanoate + NADH + H(+) [RHEA:17681]
